Organism: Arabidopsis thaliana
Source: PlantRegMap
Method: promoter motif matches that lie in conserved elements or pass the FunTFBS conservation filter

Targets with a functional binding site (FunTFBS) (16):
AT5G38700, AT4G27652, TBL1, AT2G25270, CBF2, COR47, AT4G29250, AT2G27500, GH9B5, AT2G32200, AT5G50530, RHL41, BPS3, AT5G65360, AT5G50640, AT3G46080

Targets with a motif in a conserved element (213):
AAPT1 AGD1 AGP15 AGT ALE2 ARF18 ARP4A AT1G03510 AT1G03515 AT1G03520 AT1G06200 AT1G06210 AT1G07128 AT1G08610 AT1G09160 AT1G09870 AT1G11990 AT1G14549 AT1G16170 AT1G16450 AT1G17010 AT1G17660 AT1G17680 AT1G18415 AT1G18430
AT1G18440 AT1G20210 AT1G21140 AT1G27520 AT1G31710 AT1G33970 AT1G43820 AT1G49020 AT1G49150 AT1G51160 AT1G52650 AT1G59910 AT1G63850 AT1G69050 AT1G70150 AT1G73580 AT1G73890 AT1G73900 AT1G75070 AT1G76000 AT1G76700 AT1G77400 AT1G78230 AT1G79240 AT1G79290
AT2G01021 AT2G07746 AT2G07768 AT2G17160 AT2G20562 AT2G22760 AT2G23171 AT2G25890 AT2G32190 AT2G32210 AT2G33650 AT2G33655 AT2G33660 AT2G34510 AT2G35450 AT2G35460 AT2G39860 AT2G41830 AT2G42420 AT2G44930 AT3G02330 AT3G02335 AT3G02340 AT3G03130 AT3G03140
AT3G03360 AT3G04450 AT3G04890 AT3G05936 AT3G07195 AT3G07890 AT3G09060 AT3G10860 AT3G13335 AT3G17890 AT3G26440 AT3G27550 AT3G27555 AT3G45050 AT3G46960 AT3G47080 AT3G47510 AT3G51265 AT3G51270 AT3G51280 AT3G51510 AT3G52760 AT3G52765 AT3G55160 AT3G56020
AT3G56360 AT3G59926 AT3G61827 AT3G61829 AT4G02170 AT4G03285 AT4G18970 AT4G24110 AT4G24370 AT4G24380 AT4G25550 AT4G30600 AT4G32350 AT4G33920 AT4G37180 AT5G02815 AT5G03460 AT5G05210 AT5G05945 AT5G10400 AT5G11680 AT5G14050 AT5G14495 AT5G15815 AT5G15820
AT5G19070 AT5G19480 AT5G21378 AT5G23280 AT5G40545 AT5G42050 AT5G46910 AT5G49555 AT5G51540 AT5G54720 AT5G59055 AT5G64730 AT5G64850 ATBET12 ATCG00290 ATMG00750 ATMG00950 ATMG00960 ATN1 AUR2 BEH4 BEN1 BIOF BRXL4 BTI2
CIPK9 COBL10 CRU3 CTF2B CYCD5;1 DGK5 DIC2 DRB4 DRM3 DUF5 EDA5 EMB2719 ETR1 EX2 FEI1 FIS1B GAUT9 GBF3 GH3.3 HB26 HP6 HTA6 IAA1 IDL1 JMJ18
MAPKKK18 MED19A MEE60 MLO5 MRH2 MTO3 MYB30 MYC2 NdhU NDL3 OPR3 OPT3 PA2 PAP1 PGL34 PHB1 PLAT3 PUP16 RHL2 RIF10 RPN12b RTFL12 SAG18 SESA2 SK32
TBL30 TBP1 TLP1 TNO1 TPPI TPR2 TRB2 TRX3 UPF3 WAVH2 XIB XTH26 XTR6

Regulon: SR1 targets
Transcription factor gene: AT2G22300
Family: CAMTA
Product: signal responsive 1
